Glycolysis in Nitrosopumilus maritimus SCM1

Genome GCF_000018465.1 (Nitrososphaerota); 8 of 18 orthologous groups present.

- Pgi, Glucose-6-phosphate isomerase (COG0166; EC 5.3.1.9): NMAR_RS00860 (WP_238523179.1, 337 aa)
- RbsK, 6-phosphofructokinase, ribokinase family (COG0524; EC 2.7.1.11): NMAR_RS04940 (WP_012215305.1, 289 aa), NMAR_RS09330 (WP_012216127.1, 297 aa)
- FbaB, Fructose bisphosphate aldolase, class IA (COG1830; EC 4.1.2.13): NMAR_RS02960 (WP_012214936.1, 260 aa), NMAR_RS05775 (WP_012215461.1, 331 aa)
- TpiA, Triosephosphate isomerase (COG0149; EC 5.3.1.1): NMAR_RS05095 (WP_012215333.1, 218 aa)
- GapA, Glyceraldehyde-3-phosphate dehydrogenase (COG0057; EC 1.2.1.12): NMAR_RS04440 (WP_012215214.1, 350 aa)
- Pgk, 3-phosphoglycerate kinase (COG0126; EC 2.7.2.3): NMAR_RS02675 (WP_012214883.1, 408 aa)
- ApgM, Phosphoglycerate mutase, BPG-independent, archaeal type (COG3635; EC 5.4.2.12): NMAR_RS02870 (WP_012214920.1, 428 aa)
- Eno, Enolase (COG0148; EC 4.2.1.11): NMAR_RS01685 (WP_012214700.1, 412 aa)
Not found in this genome: Glk (COG0837), Hxk (COG5026), OxdD (COG2140), PfkA (COG0205), Pfk2 (COG4809), Fba (COG0191), Fba1 (COG3588), GpmA (COG0588), GpmI (COG0696), PykF (COG0469)
